Organism: Metarhizium acridum CQMa 102. Proteins placed by automatic annotation (unreviewed entries).

Other members. Genes: MAC_00314 (E9DRE5)

Pathway: 7,8-dihydroneopterin triphosphate biosynthesis (cofactor biosynthesis) in Metarhizium acridum CQMa 102.
